Organism: Rhizobium subbaraonis. Proteins placed by automatic annotation (unreviewed entries).

Sub-pathway: phenylpyruvate from prephenate
Step 1 of 1: prephenate dehydratase (EC 4.2.1.51). Genes: SAMN05892877_108141 (A0A285UHE9)
  prephenate + H(+) = 3-phenylpyruvate + CO2 + H2O [RHEA:21648]

Pathway: L-phenylalanine biosynthesis (amino-acid biosynthesis) in Rhizobium subbaraonis.
